A KEGG organism pathway
Organism: Poseidonibacter lekithochrous (Prokaryotes > Bacteria > Campylobacterota > Poseidonibacter)
Genes are placed on KEGG's reference pathway by orthology. The organism may not use every step.

## Reactions
* L-Tyrosine <=> 3-(4-Hydroxyphenyl)pyruvate. L-Tyrosine + 2-Oxoglutarate <=> 3-(4-Hydroxyphenyl)pyruvate + L-Glutamate (R00734, EC 2.6.1.1, 2.6.1.9). Catalysed by aspartate aminotransferase: aspB (ALEK_2327); histidinol-phosphate aminotransferase: hisC (ALEK_0328).
* Prephenate => 3-(4-Hydroxyphenyl)pyruvate. Prephenate + NAD+ <=> 3-(4-Hydroxyphenyl)pyruvate + CO2 + NADH + H+ (R01728, EC 1.3.1.12). Catalysed by prephenate dehydrogenase: tyrA (ALEK_1845).

Name of this pathway: Novobiocin biosynthesis - Poseidonibacter lekithochrous
KEGG pathway alk00401
Class: Metabolism > Biosynthesis of other secondary metabolites
